Organism: Lotus japonicus
Source: MapMan bin assignment (MapMan store resource 543)

Genes assigned to this bin (1):
- lotjagi1g1v0285500

MapMan bin: External stimuli response > salinity > SOS (Salt Overly Sensitive) signalling pathway > SOS3-SOS2 signalling > calcium-dependent SOS2 activator (SOS3)
Identifier: 26.6.1.1.1
Parent bin: External stimuli response > salinity > SOS (Salt Overly Sensitive) signalling pathway > SOS3-SOS2 signalling
